L-arginine biosynthesis in Prevotella veroralis F0319

Class: Amino-acid biosynthesis. Proteins placed by automatic annotation (unreviewed entries).

Sub-pathway: carbamoyl phosphate from bicarbonate
Step 1 of 1: carbamoyl-phosphate synthase (glutamine-hydrolyzing) (EC 6.3.5.5). Genes: carA (HMPREF0973_00167, C9MKP3)
  hydrogencarbonate + L-glutamine + 2 ATP + H2O = carbamoyl phosphate + L-glutamate + 2 ADP + phosphate + 2 H(+) [RHEA:18633]
  L-glutamine + H2O = L-glutamate + NH4(+) [RHEA:15889]

Not placed at a step:
Other members. Genes: argR (HMPREF0973_02966, C9MTJ0)
